Organism: Zea mays
Source: MapMan bin assignment (MapMan store resource 537)

Genes assigned to this bin (4):
- LOC100193184 (nitrate-induced NOI protein)
- LOC100275697 (uncharacterized LOC100275697)
- LOC100280214 (uncharacterized LOC100280214)
- LOC100285658 (nitrate-induced NOI protein)

MapMan bin: External stimuli response > pathogen > effector-triggered immunity (ETI) network > RIN4-RPM1 immune signalling > regulatory factor (RIN4) guarded by RPM1/RPS2 activities
Identifier: 26.9.2.2.2
Parent bin: External stimuli response > pathogen > effector-triggered immunity (ETI) network > RIN4-RPM1 immune signalling
